RNA biosynthesis > transcriptional regulation > Homeobox  transcription factor superfamily > transcription factor (WOX)
Oryza sativa ssp. indica, MapMan bin assignment (PLAZA 5.0)

Identifier: 15.5.3.6
Parent bin: RNA biosynthesis > transcriptional regulation > Homeobox  transcription factor superfamily

Genes assigned to this bin (13):
OsR498G0102216700.01 OsR498G0102356600.01 OsR498G0714981500.01 OsR498G0409438800.01 OsR498G0815519200.01 OsR498G1119275700.01 OsR498G0102304200.01 OsR498G1220786500.01 OsR498G0509613700.01 OsR498G0511349700.01 OsR498G0305857800.01 OsR498G0409387800.01 OsR498G0101719200.01
